DNA damage response > homologous recombination repair (HR) > Smc5-Smc6 complex > NSE2-SMC5-SMC6 subcomplex > component SMC5
Carpinus fangiana, MapMan bin assignment (PLAZA 5.0)

Identifier: 14.3.6.1.1
Parent bin: DNA damage response > homologous recombination repair (HR) > Smc5-Smc6 complex > NSE2-SMC5-SMC6 subcomplex

Genes assigned to this bin (2):
- Cfa022636
- Cfa027028
